Target: Rab40b
Organism: Rattus norvegicus (translated from human by orthology)
Evidence: text mining, prediction, high-throughput screens or automatic expansion of pathway diagrams; not curated as such by hand
Identifier: B5DF78

Text-mined or predicted regulation:
- Transcription factors without a cited paper, each regulates transcription of Rab40b: A0A8I5ZMQ8, Egr1, Fos, Foxa1, Hnf4a, Runx1, Tfap2c [PAZAR, DoRothEA confidence D]; Brf2, Clock, Irf3 [ReMap, DoRothEA confidence D]